One subsystem of EMBL GEMs Desulfuromonas soudanensis WTL, a genome-scale metabolic model of Desulfuromonas soudanensis WTL: 115 reactions and 107 genes.
The model file names no subsystems; reactions are grouped by the subsystem or pathway that their identifiers have in BiGG, VMH, KEGG or MetaCyc, so a group may be only a fragment of its pathway.

- 4-amino-4-deoxychorismate -> 4-Aminobenzoate + H+ + Pyruvate in the cytosol. 4-aminobenzoate synthase (EC 4.1.3.38), encoded by WP_082351014.1.
- 4-Aminobenzoate + 6-hydroxymethyl-dihydropterin pyrophosphate -> Dihydropteroate + Diphosphate in the cytosol. Dihydropteroate synthase (EC 2.5.1.15), encoded by WP_082351419.1.
- ATP + Dihydropteroate + L-Glutamate -> ADP + 7,8-Dihydrofolate + H+ + Phosphate in the cytosol. Dihydrofolate synthase (EC 6.3.2.17), encoded by WP_053551543.1.
- 7,8-Dihydrofolate + H+ + NADPH <-> NADP+ + 5,6,7,8-Tetrahydrofolate in the cytosol. Dihydrofolate reductase (EC 1.5.1.3), no gene assigned.
- Glyceraldehyde 3-phosphate + H+ + Pyruvate -> CO2 + 1-deoxy-D-xylulose 5-phosphate in the cytosol. 1-deoxy-D-xylulose 5-phosphate synthase (EC 2.2.1.7), encoded by WP_053551185.1.
- 1-deoxy-D-xylulose 5-phosphate + H+ + NADPH -> 2-C-methyl-D-erythritol 4-phosphate + NADP+ in the cytosol. 1-deoxy-D-xylulose reductoisomerase (EC 1.1.1.267), encoded by WP_053550260.1.
- 2-C-methyl-D-erythritol 4-phosphate + CTP + H+ -> 4-(cytidine 5'-diphospho)-2-C-methyl-D-erythritol + Diphosphate in the cytosol. 2-C-methyl-D-erythritol 4-phosphate cytidylyltransferase (EC 2.7.7.60), encoded by WP_053549233.1.
- 4-(cytidine 5'-diphospho)-2-C-methyl-D-erythritol + ATP -> 2-phospho-4-(cytidine 5'-diphospho)-2-C-methyl-D-erythritol + ADP + H+ in the cytosol. 4-(cytidine 5'-diphospho)-2-C-methyl-D-erythritol kinase (EC 2.7.1.148), encoded by WP_053551436.1.
- 2-phospho-4-(cytidine 5'-diphospho)-2-C-methyl-D-erythritol -> 2-C-methyl-D-erythritol 2,4-cyclodiphosphate + CMP in the cytosol. 2-C-methyl-D-erythritol 2,4-cyclodiphosphate synthase (EC 4.6.1.12), encoded by WP_082350991.1.
- 1-deoxy-D-xylulose 5-phosphate + NAD+ + O-Phospho-4-hydroxy-L-threonine -> CO2 + H+ + 2 H2O + NADH + Pyridoxine 5'-phosphate + Phosphate in the cytosol. Pyridoxine 5'-phosphate synthase, encoded by WP_053549393.1 and WP_053551534.1.
- NAD+ + Pyridoxine 5'-phosphate -> H+ + NADH + Pyridoxal 5'-phosphate in the cytosol. Pyridoxine 5'-phosphate oxidase (anaerboic, no gene assigned.
- ATP + L-Cysteine + 1-deoxy-D-xylulose 5-phosphate + L-Tyrosine -> 4-Methyl-5-(2-phosphoethyl)-thiazole + L-Alanine + AMP + CO2 + H+ + H2O + Diphosphate + 4-Hydroxy-benzyl alcohol in the cytosol. Thiazole phosphate synthesis, encoded by WP_053551718.1.
- 2-Methyl-4-amino-5-hydroxymethylpyrimidine diphosphate + 4-Methyl-5-(2-phosphoethyl)-thiazole + H+ -> Diphosphate + Thiamin monophosphate in the cytosol. Thiamine-phosphate diphosphorylase (EC 2.5.1.3), encoded by WP_053551318.1 or WP_053551690.1.
- ATP + Thiamin monophosphate -> ADP + Thiamine diphosphate in the cytosol. Thiamine-phosphate kinase (EC 2.7.4.16), encoded by WP_053552199.1.
- ATP + Dehydroglycine + 1-deoxy-D-xylulose 5-phosphate + H+ + IscS with bound sulfur + NADPH -> 4-Methyl-5-(2-phosphoethyl)-thiazole + AMP + CO2 + 2 H2O + IscS sulfur acceptor protein + NADP+ + Diphosphate in the cytosol. Thiazole phosphate synthesis, encoded by WP_053549372.1 and WP_053551022.1 and WP_053551720.1 and WP_082351302.1.
- L-Cysteine + IscS sulfur acceptor protein -> L-Alanine + IscS with bound sulfur in the cytosol. ISC Cysteine desulfuration, encoded by WP_053551022.1.
- [2Fe-1S] desulfurated iron-sulfur cluster + IscS with bound sulfur + IscU scaffold protein -> 4 H+ + IscS sulfur acceptor protein + IscU with bound [2Fe-2S] cluster in the cytosol. ISC [2Fe-2S] regeneration, encoded by WP_053551021.1 and WP_053551022.1.
- FADH2 + 2 Fe2+ + 2 IscS with bound sulfur + IscU with bound [2Fe-2S] cluster -> FAD + 6 H+ + 2 IscS sulfur acceptor protein + IscU with two bound [2Fe-2S] clusters in the cytosol. ISC [2Fe-2S] Synthesis II, encoded by WP_053551021.1 and WP_053551022.1.
- FADH2 + 2 H+ + IscU with two bound [2Fe-2S] clusters -> FAD + IscU with bound [4Fe-4S] cluster in the cytosol. ISC [4Fe-4S] Reduction, encoded by WP_053551021.1 or (WP_053551021.1 and WP_053551022.1).
- 4 H+ + IscU with bound [4Fe-4S] cluster -> [4Fe-4S] iron-sulfur cluster + IscU scaffold protein in the cytosol. ISC [4Fe-4S] Transfer, encoded by WP_053551021.1 and WP_053551022.1.
- 2 [4Fe-4S] iron-sulfur cluster + 2 H+ + Hydrogen peroxide -> 2 [3Fe-4S] damaged iron-sulfur cluster + 2 Fe3+ + 2 H2O in the cytosol. Iron-sulfur cluster damage (peroxide, spontaneous), spontaneous (no gene).
- [3Fe-4S] damaged iron-sulfur cluster + Fe2+ -> [4Fe-4S] iron-sulfur cluster in the cytosol. Iron-sulfur cluster repair, encoded by WP_053549876.1.
- [4Fe-4S] iron-sulfur cluster + 2 S-Adenosyl-L-methionine + H+ + NAD+ + Octanoate (protein bound) -> [2Fe-2S] iron-sulfur cluster + 2 5'-Deoxyadenosine + 2 Fe2+ + Lipoate (protein bound) + 2 L-Methionine + NADH in the cytosol. Lipoate synthase, encoded by WP_053551841.1.
- [2Fe-2S] iron-sulfur cluster + S-Adenosyl-L-methionine + Dethiobiotin -> [2Fe-1S] desulfurated iron-sulfur cluster + Biotin + 5'-Deoxyadenosine + H+ + L-Methionine in the cytosol. Biotin synthase, encoded by WP_053552350.1.
- Dethiobiotin + 2 Sulfur <-> Biotin + Hydrogen sulfide in the cytosol. Biotin synthase (EC 2.8.1.6), no gene assigned.
- 5'-Deoxyadenosine + H2O -> 5'-deoxyribose + Adenine in the cytosol. 5'-deoxyadenosine nuclosidase, no gene assigned.
- Fe2+ + Protoporphyrin -> 2 H+ + Protoheme in the cytosol. Ferrochelatase (EC 4.99.1.1), encoded by WP_053551421.1.
- Farnesyl diphosphate + H2O + Protoheme -> Heme O + Diphosphate in the cytosol. Heme O synthase (EC 2.5.1.-), encoded by WP_053549945.1.
- Fe2+ + Sirohydrochlorin -> 3 H+ + Siroheme in the cytosol. Sirohydrochlorin ferrochelatase (EC 4.99.1.4), encoded by WP_053551661.1 or WP_053551858.1.
- 4 H+ + IscU with bound [2Fe-2S] cluster -> [2Fe-2S] iron-sulfur cluster + IscU scaffold protein in the cytosol. ISC [2Fe-2S] Transfer, encoded by WP_053551021.1 and WP_053551022.1.
- IscS with bound sulfur + MoaD Protein with bound AMP + NADH -> AMP + IscS sulfur acceptor protein + MoaD Protein with thiocarboxylate + NAD+ in the cytosol. MoaD sulfuration (nadh, assumed), encoded by WP_053550020.1 and WP_053551022.1.
- Cyclic pyranopterin monophosphate + Cu2+ + 2 MoaD Protein with thiocarboxylate -> 5 H+ + 2 MoaD Protein with carboxylate + Molybdopterin in the cytosol. Molybdopterin synthase, encoded by WP_053550020.1 and WP_053551175.1.
- ATP + H+ + MoaD Protein with carboxylate -> MoaD Protein with bound AMP + Diphosphate in the cytosol. Molybdopterin synthase sulfurylase, encoded by WP_053549372.1 or WP_053550021.1.
- ATP + H+ + Molybdopterin -> Adenylated molybdopterin + Diphosphate in the cytosol. Molybdopterin adenylyltransferase (EC 2.7.7.75), encoded by WP_053551174.1.
- Molybdenum cofactor + Adenylated molybdopterin -> AMP + Bis-molybdenum cofactor + Cu2+ in the cytosol. Bis-molybdenum cofactor synthase, encoded by WP_053549596.1 or WP_053552302.1.
- Bis-molybdenum cofactor + GTP + H+ -> Bis-molybdopterin mono-guanine dinucleotide + Diphosphate in the cytosol. Bis-molybdopterin guanine dinucleotide synthase (single GDP), encoded by WP_053550030.1 or WP_053552301.1.
- Bis-molybdopterin mono-guanine dinucleotide + GTP + H+ -> Bis-molybdopterin guanine dinucleotide + Diphosphate in the cytosol. Bis-molybdopterin guanine dinucleotide synthase, encoded by WP_053550030.1 or WP_053552301.1.
- 2 H+ + Molybdate + Adenylated molybdopterin -> AMP + Cu2+ + H2O + Molybdenum cofactor in the cytosol. Molybdenum cofactor synthase, encoded by WP_053549596.1 or WP_053552302.1.
- GTP + H+ + Molybdenum cofactor -> Molybdopterin guanine dinucleotide + Diphosphate in the cytosol. Molybdopterin guanine dinucleotide synthase, encoded by WP_053550030.1 or WP_053552301.1.
- 2-Demethylmenaquinone 8 + S-Adenosyl-L-methionine -> S-Adenosyl-L-homocysteine + H+ + Menaquinone 8 in the cytosol. S-adenosylmethione:2-demethylmenaquinone methyltransferase, encoded by WP_053549976.1.
- 5-amino-1-(5-phospho-D-ribosyl)imidazole + H2O + NAD+ -> 4-Amino-2-methyl-5-phosphomethylpyrimidine + 2 Formate + 3 H+ + NADH in the cytosol. 4-amino-2-methyl-5-phosphomethylpyrimidine synthetase, encoded by WP_053552401.1.
- 4-Amino-2-methyl-5-phosphomethylpyrimidine + ATP -> 2-Methyl-4-amino-5-hydroxymethylpyrimidine diphosphate + ADP in the cytosol. Phosphomethylpyrimidine kinase (EC 2.7.4.7), encoded by WP_053551690.1.
- L-Aspartate + H+ -> Beta-Alanine + CO2 in the cytosol. Aspartate 1-decarboxylase (EC 4.1.1.15), encoded by WP_053550484.1.
- Beta-Alanine + ATP + (R)-Pantoate -> AMP + H+ + (R)-Pantothenate + Diphosphate in the cytosol. Pantothenate synthase (EC 6.3.2.1), encoded by WP_053550483.1.
- ATP + (R)-Pantothenate -> D-4'-Phosphopantothenate + ADP + H+ in the cytosol. Pantothenate kinase (EC 2.7.1.33), encoded by WP_053551179.1.
- L-Aspartate + Fumarate -> H+ + Iminoaspartate + Succinate in the cytosol. L-aspartate oxidase (EC 1.5.99), no gene assigned.
- Dihydroxyacetone phosphate + Iminoaspartate -> 2 H2O + Phosphate + Quinolinate in the cytosol. Quinolinate synthase (EC 2.5.1.72), encoded by WP_053551873.1.
- 2 H+ + 5-Phospho-alpha-D-ribose 1-diphosphate + Quinolinate -> CO2 + Nicotinate D-ribonucleotide + Diphosphate in the cytosol. Nicotinate-nucleotide diphosphorylase (carboxylating) (EC 2.4.2.19), encoded by WP_053551181.1.
- ATP + Cobinamide + H+ <-> Adenosyl cobinamide + Inorganic triphosphate in the cytosol. Cobinamide adenyltransferase (EC 2.5.1.17), encoded by WP_053552118.1 or WP_082351382.1.
- ATP + Cob(I)alamin + H+ <-> Adenosylcobalamin + Inorganic triphosphate in the cytosol. Cob(I)alamin adenosyltransferase (EC 2.5.1.17), encoded by WP_053552118.1 or WP_082351382.1.
- ATP + Cobinamide + H2O -> Adenosyl cobinamide + Phosphate + Diphosphate in the cytosol. Cobinamide adenyltransferase, encoded by WP_053552118.1.
- ATP + Cob(I)alamin + H2O -> Adenosylcobalamin + Phosphate + Diphosphate in the cytosol. Cob(I)alamin adenosyltransferase (EC 2.5.1.17), encoded by WP_053552118.1.
- GTP + H2O -> Cyclic pyranopterin monophosphate + Diphosphate in the cytosol. Cyclic pyranopterin monophosphate synthase (EC 4.1.99.18), encoded by (WP_053550010.1 and WP_053552021.1) or (WP_053552021.1 and WP_053552026.1) or (WP_053552021.1 and WP_082351043.1).
- D-Ribulose 5-phosphate -> 3,4-dihydroxy-2-butanone 4-phosphate + Formate + H+ in the cytosol. 3,4-Dihydroxy-2-butanone-4-phosphate synthase (EC 4.1.99.12), encoded by WP_053550857.1.
- 4-(1-D-Ribitylamino)-5-aminouracil + 3,4-dihydroxy-2-butanone 4-phosphate -> 6,7-Dimethyl-8-(1-D-ribityl)lumazine + 2 H2O + Phosphate in the cytosol. Riboflavin synthase (EC 2.5.1.78), encoded by WP_053550856.1 or (WP_053550856.1 and WP_053550858.1).
- 2 6,7-Dimethyl-8-(1-D-ribityl)lumazine -> 4-(1-D-Ribitylamino)-5-aminouracil + Riboflavin in the cytosol. Riboflavin synthase (EC 2.5.1.9), encoded by WP_053550856.1 and WP_053550858.1.
- ATP + Riboflavin -> ADP + FMN + H+ in the cytosol. Riboflavin kinase (EC 2.7.1.26), encoded by WP_053550980.1.
- ATP + FMN + H+ -> FAD + Diphosphate in the cytosol. FMN adenylyltransferase (EC 2.7.7.2), encoded by WP_053550980.1.
- FMN + H+ + NADH -> Reduced FMN + NAD+ in the cytosol. FMN reductase (EC 1.5.1.42), encoded by WP_053550841.1.
- H+ + 1-hydroxy-2-methyl-2-(E)-butenyl 4-diphosphate + NADH -> Dimethylallyl diphosphate + H2O + NAD+ in the cytosol. 1-hydroxy-2-methyl-2-(E)-butenyl 4-diphosphate reductase (dmpp) (EC 1.17.1.2), encoded by WP_053550303.1 or WP_053550304.1.
- Dimethylallyl diphosphate + Isopentenyl diphosphate -> Geranyl diphosphate + Diphosphate in the cytosol. Dimethylallyltranstransferase (EC 2.5.1.1), encoded by WP_053551109.1 or WP_053551186.1.
- Geranyl diphosphate + Isopentenyl diphosphate -> Farnesyl diphosphate + Diphosphate in the cytosol. Geranyltranstransferase (EC 2.5.1.10), encoded by WP_053551109.1 or WP_053551186.1.
- Farnesyl diphosphate + 5 Isopentenyl diphosphate -> All-trans-Octaprenyl diphosphate + 5 Diphosphate in the cytosol. Octaprenyl pyrophosphate synthase (EC 2.5.1.90), encoded by WP_053551109.1.
- 1,4-Dihydroxy-2-naphthoate + H+ + All-trans-Octaprenyl diphosphate -> 2-Demethylmenaquinol 8 + CO2 + Diphosphate in the cytosol. 1,4-dihydroxy-2-naphthoate octaprenyltransferase (EC 2.5.1.74), encoded by WP_053549313.1 and WP_053549314.1.
- 2-Demethylmenaquinol 8 + S-Adenosyl-L-methionine -> S-Adenosyl-L-homocysteine + H+ + Menaquinol 8 in the cytosol. S-adenosylmethione:2-demthylmenaquinole methyltransferase (menaquinone 8) (EC 2.1.1.163), encoded by WP_053549976.1 or WP_053551483.1.
- Farnesyl diphosphate + 8 Isopentenyl diphosphate -> 8 Diphosphate + Undecaprenyl diphosphate in the cytosol. Undecaprenyl diphosphate synthase (EC 2.5.1, 2.5.1.31, 2.5.1.), encoded by WP_053550258.1.
- D-Erythrose 4-phosphate + H2O + NAD+ <-> 4-Phospho-D-erythronate + 2 H+ + NADH in the cytosol. Erythrose 4-phosphate dehydrogenase (EC 1.2.1.72), encoded by WP_053550644.1.
- 4-Phospho-D-erythronate + NAD+ <-> H+ + NADH + 2-Oxo-3-hydroxy-4-phosphobutanoate in the cytosol. Erythronate 4-phosphate (4per) dehydrogenase (EC 1.1.1.290), encoded by WP_053549079.1.
- L-Glutamate + 2-Oxo-3-hydroxy-4-phosphobutanoate <-> 2-Oxoglutarate + O-Phospho-4-hydroxy-L-threonine in the cytosol. O-Phospho-4-hydroxy-L-threonine:2-oxoglutarate aminotransferase (EC 2.6.1.52), encoded by WP_053552048.1.
- ATP + GDP -> AMP + H+ + Guanosine 3',5'-bis(diphosphate) in the cytosol. GDP diphosphokinase (EC 2.7.6.5), encoded by WP_053550569.1 or WP_053552360.1.
- H2O + Guanosine 3',5'-bis(diphosphate) -> GDP + Diphosphate in the cytosol. Guanosine-3',5'-bis(diphosphate) 3'-diphosphatase (EC 3.1.7.2), encoded by WP_053550870.1 or WP_053552360.1.
- Oxidized glutathione + H+ + NADPH <-> 2 Reduced glutathione + NADP+ in the cytosol. Glutathione oxidoreductase (EC 1.8.1.7), no gene assigned.
- GTP + H2O -> 2-Amino-4-hydroxy-6-(erythro-1,2,3-trihydroxypropyl)dihydropteridine triphosphate + Formate + H+ in the cytosol. GTP cyclohydrolase I (EC 3.5.4.16), encoded by WP_053552210.1.
- 2-Amino-4-hydroxy-6-(erythro-1,2,3-trihydroxypropyl)dihydropteridine triphosphate + H2O -> Dihydroneopterin monophosphate + H+ + Diphosphate in the cytosol. Dihydroneopterin triphosphate pyrophosphatase (EC 3.6.1.67), encoded by WP_053549163.1 or WP_053549540.1 or WP_053549723.1 or WP_053551115.1 or WP_082351069.1.
- Dihydroneopterin monophosphate + H2O -> Dihydroneopterin + Phosphate in the cytosol. Dihydroneopterin monophosphate dephosphorylase (EC 3.6.1.-), encoded by WP_053549163.1 or WP_053551115.1.
- Dihydroneopterin <-> 6-hydroxymethyl dihydropterin + Glycolaldehyde in the cytosol. Dihydroneopterin aldolase reversible (EC 4.1.2.25), encoded by WP_053552106.1.
- 6-hydroxymethyl dihydropterin + ATP -> 6-hydroxymethyl-dihydropterin pyrophosphate + AMP + H+ in the cytosol. 6-hydroxymethyl-dihydropterin pyrophosphokinase (EC 2.7.6.3), encoded by WP_053552108.1.
- GTP + 3 H2O -> 2,5-Diamino-6-(ribosylamino)-4-(3H)-pyrimidinone 5'-phosphate + Formate + 2 H+ + Diphosphate in the cytosol. GTP cyclohydrolase II (25drapp) (EC 3.5.4.25), encoded by WP_053550857.1.
- 2,5-Diamino-6-(ribosylamino)-4-(3H)-pyrimidinone 5'-phosphate + H+ + H2O -> 5-Amino-6-(5'-phosphoribosylamino)uracil + Ammonium in the cytosol. Diaminohydroxyphosphoribosylaminopryrimidine deaminase (25drapp) (EC 3.5.4.26), encoded by WP_096335479.1.
- 5-Amino-6-(5'-phosphoribosylamino)uracil + H+ + NADPH -> 5-Amino-6-(5'-phosphoribitylamino)uracil + NADP+ in the cytosol. 5-amino-6-(5-phosphoribosylamino)uracil reductase (EC 1.1.1.193), encoded by WP_096335479.1.
- 5-Amino-6-(5'-phosphoribitylamino)uracil + H2O -> 4-(1-D-Ribitylamino)-5-aminouracil + Phosphate in the cytosol. Pyrimidine phosphatase (EC 3.1.3.-), no gene assigned.
- ATP + GTP -> AMP + Guanosine 3'-diphosphate 5'-triphosphate + H+ in the cytosol. GTP diphosphokinase (EC 2.7.6.5), encoded by WP_053550569.1 or WP_053552150.1 or WP_053552360.1.
- Guanosine 3'-diphosphate 5'-triphosphate + H2O -> GTP + Diphosphate in the cytosol. Guanosine 3'-diphosphate 5'-triphosphate 3'-diphosphatase (EC 3.1.7.2), encoded by WP_053550870.1 or WP_053552360.1.
- 4-Amino-5-hydroxymethyl-2-methylpyrimidine + ATP -> 4-Amino-2-methyl-5-phosphomethylpyrimidine + ADP + H+ in the cytosol. Hydroxymethylpyrimidine kinase (ATP) (EC 2.7.1.49), encoded by WP_053551690.1.
- Chorismate <-> Isochorismate in the cytosol. Isochorismate synthase (EC 5.4.4.2), no gene assigned.
- H2O + Isochorismate -> 2,3-Dihydro-2,3-dihydroxybenzoate + Pyruvate in the cytosol. Isochorismatase (EC 3.3.2.1), no gene assigned.
- 2,3-Dihydro-2,3-dihydroxybenzoate + NAD+ <-> 2,3-Dihydroxybenzoate + H+ + NADH in the cytosol. 2,3-dihydro-2,3-dihydroxybenzoate dehydrogenase (EC 1.3.1.28), encoded by WP_053552168.1.
- 2,3-Dihydroxybenzoate + ATP + H+ -> (2,3-Dihydroxybenzoyl)adenylate + Diphosphate in the cytosol. 2,3-dihydroxybenzoate adenylate synthase (EC 2.7.7.58), no gene assigned.
- 3 (2,3-Dihydroxybenzoyl)adenylate + 3 L-seryl-AMP -> 6 AMP + Enterochelin + 9 H+ in the cytosol. Enterochelin synthase, no gene assigned.
- H+ + 1-hydroxy-2-methyl-2-(E)-butenyl 4-diphosphate + NADH -> H2O + Isopentenyl diphosphate + NAD+ in the cytosol. 1-hydroxy-2-methyl-2-(E)-butenyl 4-diphosphate reductase (ipdp) (EC 1.17.1.2), encoded by WP_053550303.1 or WP_053550304.1.
- H+ + Octanoyl-ACP (n-C8:0ACP) -> Acyl carrier protein + Octanoate (protein bound) in the cytosol. Lipoyl(octanoyl) transferase, encoded by WP_096335450.1.
- 3-Methyl-2-oxobutanoate + H2O + 5,10-Methylenetetrahydrofolate -> 2-Dehydropantoate + 5,6,7,8-Tetrahydrofolate in the cytosol. 3-methyl-2-oxobutanoate hydroxymethyltransferase (EC 2.1.2.11), encoded by WP_053550482.1.
- 2-Dehydropantoate + H+ + NADPH -> NADP+ + (R)-Pantoate in the cytosol. 2-dehydropantoate 2-reductase (EC 1.1.1.169), encoded by WP_053549231.1 or WP_053551033.1.
- H2O + NAD+ -> AMP + 2 H+ + NMN in the cytosol. NAD diphosphatase (EC 3.6.1.9), encoded by WP_053549724.1 or WP_053551658.1.
- ATP + NAD+ -> ADP + H+ + NADP+ in the cytosol. NAD kinase (EC 2.7.1.23), encoded by WP_053550053.1.
- ATP + Deamino-NAD+ + Ammonium -> AMP + H+ + NAD+ + Diphosphate in the cytosol. NAD synthase (nh3) (EC 6.3.1.5), encoded by WP_053551616.1 or WP_053551662.1.
- H2O + Nicotinamide -> Nicotinate + Ammonium in the cytosol. Nicotinamidase (EC 3.5.1.19), encoded by WP_053549916.1 or WP_053550211.1 or WP_053550453.1.
- ATP + H2O + Nicotinate + 5-Phospho-alpha-D-ribose 1-diphosphate -> ADP + Nicotinate D-ribonucleotide + Phosphate + Diphosphate in the cytosol. Nicotinic acid mononucleotide pyrophosphorylase (EC 6.3.4.21), encoded by WP_053550202.1 or WP_053551617.1.
- N-((R)-4-Phosphopantothenoyl)-L-cysteine + H+ -> CO2 + Pantetheine 4'-phosphate in the cytosol. Phosphopantothenoylcysteine decarboxylase (EC 4.1.1.36), encoded by WP_053550143.1.
- ATP + H+ + Pantetheine 4'-phosphate -> Dephospho-CoA + Diphosphate in the cytosol. Pantetheine-phosphate adenylyltransferase (EC 2.7.7.3), encoded by WP_053550790.1.
- ATP + Dephospho-CoA -> ADP + CoA + H+ in the cytosol. Dephospho-CoA kinase (EC 2.7.1.24), encoded by WP_053549918.1.
- ATP + H+ + L-Serine <-> Diphosphate + L-seryl-AMP in the cytosol. (L-seryl)adenylate synthase, encoded by WP_053550917.1.
- S-Adenosyl-L-methionine + NADPH + L-Tyrosine -> P-Cresol + 5'-Deoxyadenosine + Dehydroglycine + H+ + L-Methionine + NADP+ in the cytosol. Tyrosine lyase (EC 4.1.99.19), encoded by WP_053551718.1.
- 2 S-Adenosyl-L-methionine + Coproporphyrinogen III -> 2 CO2 + 2 5'-Deoxyadenosine + 2 L-Methionine + Protoporphyrinogen IX in the cytosol. Oxygen Independent coproporphyrinogen-III oxidase (EC 1.3.99.22), encoded by WP_053550781.1 or WP_053551448.1 or WP_096335433.1.
- 1.5 O2 + Protoporphyrinogen IX -> 3 H2O + Protoporphyrin in the cytosol. Protoporphyrinogen oxidase (aerobic) (EC 1.3.3.4), encoded by WP_053551892.1.
- L-Glutamate 1-semialdehyde <-> 5-Amino-4-oxopentanoate in the cytosol. Glutamate-1-semialdehyde aminotransferase (EC 5.4.3.8), encoded by WP_053549285.1.
- 2 5-Amino-4-oxopentanoate -> H+ + 2 H2O + Porphobilinogen in the cytosol. Porphobilinogen synthase (EC 4.2.1.24), encoded by WP_053551863.1.
- H2O + 4 Porphobilinogen -> Hydroxymethylbilane + 4 Ammonium in the cytosol. Hydroxymethylbilane synthase (EC 4.3.1.8), encoded by WP_053551861.1.
- Hydroxymethylbilane -> H2O + Uroporphyrinogen III in the cytosol. Uroporphyrinogen-III synthase (EC 4.2.1.75), encoded by WP_053551862.1.
- 2 S-Adenosyl-L-methionine + Uroporphyrinogen III -> 2 S-Adenosyl-L-homocysteine + Dihydrosirohydrochlorin + H+ in the cytosol. Uroporphyrinogen methyltransferase (EC 2.1.1.107), encoded by WP_053551661.1 or WP_053551862.1.
- Dihydrosirohydrochlorin + NAD+ -> H+ + NADH + Sirohydrochlorin in the cytosol. Sirohydrochlorin dehydrogenase (NAD) (EC 1.3.1.76), encoded by WP_053551661.1 or WP_053551858.1.
- Dihydrosirohydrochlorin + NAD+ -> H+ + NADH + Sirohydrochlorin 2 in the cytosol. SHCHD3, encoded by WP_053551661.1.
- 4 H+ + Uroporphyrinogen III -> 4 CO2 + Coproporphyrinogen III in the cytosol. Uroporphyrinogen decarboxylase (uroporphyrinogen III) (EC 4.1.1.37), encoded by WP_053551422.1.
- L-Glutamyl-tRNA(Glu) + H+ + NADPH -> L-Glutamate 1-semialdehyde + NADP+ + TRNA (Glu) in the cytosol. Glutamyl-tRNA reductase (EC 1.2.1.70), encoded by WP_053551860.1.
- ATP + L-Glutamate + TRNA (Glu) -> AMP + L-Glutamyl-tRNA(Glu) + Diphosphate in the cytosol. Glutamyl-tRNA synthetase (EC 6.1.1.24), encoded by WP_053550666.1 or WP_053551898.1.

Genes: WP_082351014.1, WP_053549976.1, WP_053551483.1, WP_053552401.1, WP_096335479.1, WP_053550484.1, WP_053549596.1, WP_053552302.1, WP_053550030.1, WP_053552301.1, WP_053552350.1, WP_053552118.1, WP_082351382.1, WP_053551436.1, WP_053550010.1, WP_053552021.1, WP_053552026.1, WP_082351043.1, WP_053550781.1, WP_053551448.1, WP_096335433.1, WP_053550857.1, WP_053552168.1, WP_053551543.1, WP_053549313.1, WP_053549314.1, WP_053552106.1, WP_082351419.1, WP_053551109.1, WP_053551186.1, WP_053550303.1, WP_053550304.1, WP_053549163.1, WP_053551115.1, WP_053549540.1, WP_053549723.1, WP_082351069.1, WP_053549918.1, WP_053549231.1, WP_053551033.1, WP_053550260.1, WP_053551185.1, WP_053550644.1, WP_053551421.1, WP_053549876.1, WP_053550980.1, WP_053550841.1, WP_053549285.1, WP_053550569.1, WP_053552360.1, WP_053550870.1, WP_053551860.1, WP_053550666.1, WP_053551898.1, WP_053552210.1, WP_053552150.1, WP_053549945.1, WP_053551861.1, WP_053551690.1, WP_053552108.1, WP_053551021.1, WP_053551022.1, WP_096335450.1, WP_053551841.1, WP_082350991.1, WP_053549233.1, WP_053550020.1, WP_053550482.1, WP_053551174.1, WP_053551175.1, WP_053549372.1, WP_053550021.1, WP_053549724.1, WP_053551658.1, WP_053550053.1, WP_053551616.1, WP_053551662.1, WP_053550202.1, WP_053551617.1, WP_053549916.1, WP_053550211.1, WP_053550453.1, WP_053551181.1, WP_053552048.1, WP_053550483.1, WP_053549393.1, WP_053551534.1, WP_053549079.1, WP_053551179.1, WP_053551863.1, WP_053550143.1, WP_053551892.1, WP_053550790.1, WP_053551873.1, WP_053550856.1, WP_053550858.1, WP_053550917.1, WP_053551661.1, WP_053551858.1, WP_053551718.1, WP_053551720.1, WP_082351302.1, WP_053552199.1, WP_053551318.1, WP_053550258.1, WP_053551862.1, WP_053551422.1

Subsystem: Cofactor and Prosthetic Group Biosynthesis